NAD(+) biosynthesis in Kocuria tytonis

Class: Cofactor biosynthesis. Proteins placed by automatic annotation (unreviewed entries).

Sub-pathway: iminoaspartate from L-aspartate (oxidase route)
Step 1 of 1: L-aspartate oxidase (EC 1.4.3.16). Genes: C1C97_007790 (A0A495A9E0)
  L-aspartate + O2 = iminosuccinate + H2O2 [RHEA:25876]

Sub-pathway: nicotinate D-ribonucleotide from nicotinate
Step 1 of 1: nicotinate phosphoribosyltransferase (EC 6.3.4.21). Genes: C1C97_003100 (A0A495ACZ2)
  5-phospho-alpha-D-ribose 1-diphosphate + nicotinate + ATP + H2O = nicotinate beta-D-ribonucleotide + ADP + phosphate + diphosphate [RHEA:36163]

Sub-pathway: quinolinate from iminoaspartate
Step 1 of 1: quinolinate synthase (EC 2.5.1.72). Genes: nadA (C1C97_007785, A0A495A7B0)
  iminosuccinate + dihydroxyacetone phosphate = quinolinate + phosphate + 2 H2O + H(+) [RHEA:25888]

Sub-pathway: nicotinate D-ribonucleotide from quinolinate
Step 1 of 1: nicotinate-nucleotide diphosphorylase (carboxylating) (EC 2.4.2.19). Genes: C1C97_007795 (A0A495A5N6)
  nicotinate beta-D-ribonucleotide + CO2 + diphosphate = quinolinate + 5-phospho-alpha-D-ribose 1-diphosphate + 2 H(+) [RHEA:12733]

Sub-pathway: deamido-NAD(+) from nicotinate D-ribonucleotide
Step 1 of 1: nicotinate-nucleotide adenylyltransferase (EC 2.7.7.18). Genes: nadD (C1C97_002355, A0A495AAQ2)
  nicotinate beta-D-ribonucleotide + ATP + H(+) = deamido-NAD(+) + diphosphate [RHEA:22860]

Sub-pathway: NAD(+) from deamido-NAD(+) (ammonia route)
Step 1 of 1: NAD(+) synthase (EC 6.3.1.5). Genes: nadE (C1C97_007090, A0A495A5T1)
  deamido-NAD(+) + NH4(+) + ATP = AMP + diphosphate + NAD(+) + H(+) [RHEA:21188]
